Dimethylallyl diphosphate biosynthesis in Paraburkholderia silviterrae

Class: Isoprenoid biosynthesis. Proteins placed by automatic annotation (unreviewed entries).

Sub-pathway: dimethylallyl diphosphate from (2E)-4-hydroxy-3-methylbutenyl diphosphate
Step 1 of 1: 4-hydroxy-3-methylbut-2-enyl diphosphate reductase (EC 1.17.7.4). Genes: ispH (EYW47_22200, A0A4R5M7R1)
  isopentenyl diphosphate + 2 oxidized [2Fe-2S]-[ferredoxin] + H2O = (2E)-4-hydroxy-3-methylbut-2-enyl diphosphate + 2 reduced [2Fe-2S]-[ferredoxin] + 2 H(+) [RHEA:24488]
  dimethylallyl diphosphate + 2 oxidized [2Fe-2S]-[ferredoxin] + H2O = (2E)-4-hydroxy-3-methylbut-2-enyl diphosphate + 2 reduced [2Fe-2S]-[ferredoxin] + 2 H(+) [RHEA:24825]
Step 1 of 1: 4-hydroxy-3-methylbut-2-enyl diphosphate reductase (EC 1.17.7.4). Genes: ispH (EYW47_08800, A0A4R5MCE7)
  dimethylallyl diphosphate + 2 oxidized [2Fe-2S]-[ferredoxin] + H2O = (2E)-4-hydroxy-3-methylbut-2-enyl diphosphate + 2 reduced [2Fe-2S]-[ferredoxin] + 2 H(+) [RHEA:24825]
  isopentenyl diphosphate + 2 oxidized [2Fe-2S]-[ferredoxin] + H2O = (2E)-4-hydroxy-3-methylbut-2-enyl diphosphate + 2 reduced [2Fe-2S]-[ferredoxin] + 2 H(+) [RHEA:24488]
